MapMan bin: Cell wall organisation > pectin > rhamnogalacturonan II > biosynthesis
Species: Brachypodium distachyon
Database: MapMan bin assignment (PLAZA 5.0)
Identifier: 21.3.3.1
Parent bin: Cell wall organisation > pectin > rhamnogalacturonan II
Child terms with annotated genes: Cell wall organisation > pectin > rhamnogalacturonan II > biosynthesis > 1,3-alpha-D-xylosyltransferase (1); Cell wall organisation > pectin > rhamnogalacturonan II > biosynthesis > 2-keto-3-deoxymanno-octulosonic acid (KDO) biosynthesis (3)

Cell wall organisation > pectin > rhamnogalacturonan II > biosynthesis > 1,3-alpha-D-xylosyltransferase (1):
LOC100839509

Cell wall organisation > pectin > rhamnogalacturonan II > biosynthesis > 2-keto-3-deoxymanno-octulosonic acid (KDO) biosynthesis (3):
LOC100835111, LOC100825597, LOC100832198
